One subsystem of 2799636.3 (emmamglass/ProbioticsAndWomensHealth), a genome-scale metabolic model of Catonella massiliensis: 8 reactions and 26 genes.
The model file names no subsystems; reactions are grouped by the subsystem or pathway that their identifiers have in BiGG, VMH, KEGG or MetaCyc, so a group may be only a fragment of its pathway.
The model names genes by KEGG entries, such as gtl:EP073_05225. These are probably homologs, not this organism's own genes.

1. ATP:selenate adenylyltransferase, EC 2.7.7.4
   Selenate + ATP ⇌ PPi + Adenylylselenate  (cytosol)
   Genes: gtl:EP073_05225 or ncb:C0V82_24725 or mes:Meso_0834 or ttm:Tthe_1587 or ksc:CD178_02331 or ctyk:CTK_C12920 or cpas:Clopa_4340 or mag:amb2212 or xau:Xaut_1400

2. Hydrogen selenide:NADP+ oxidoreductase, EC 1.8.1.-, 1.8.1.9
   Selenite + 3 NADPH + 4 H+ ⇌ Selenide + 3 H2O + 3 NADP  (cytosol)
   Genes: chy:CHY_0560 or mtu:Rv1471 or goc:CXX93_12790 or lua:D4A81_07145 or msal:DSM43276_02439 or gha:NCTC10459_00285 or pxv:FXF36_10145 or camu:CA2015_1653 or cso:CLS_08890

3. Selenide,Water Dikinase, EC 2.7.9.3
   H2O + ATP + Selenide ⇌ Selenophosphate + Phosphate + AMP + H+  (cytosol)
   Genes: csh:Closa_1017

4. Selenocysteine synthase, EC 2.9.1.1
   L-Seryl-tRNA(Sec) + Selenophosphate ⇌ L-Selenocysteinyl-tRNA(Sec) + Phosphate + 2 H+  (cytosol)
   Genes: csci:HDCHBGLK_00553

5. methaneselenol:NADP+ oxidoreductase, EC 1.8.1.9
   Methylselenic acid + 2 NADPH + 3 H+ ⇌ Methaneselenol + 2 H2O + 2 NADP  (cytosol)
   Genes: chy:CHY_0560 or mtu:Rv1471 or goc:CXX93_12790 or lua:D4A81_07145 or msal:DSM43276_02439 or gha:NCTC10459_00285 or pxv:FXF36_10145 or camu:CA2015_1653 or cso:CLS_08890

6. O-phosphorylhomoserine phosphate-lyase (adding selenocysteine), EC 2.5.1.48
   Selenocysteine + O-Phosphorylhomoserine ⇌ Phosphate + Selenocystathionine  (cytosol)
   Genes: mcb:Mycch_4083

7. Selenocystathionine L-homocysteine-lyase (deaminating), EC 4.4.1.8
   Selenocystathionine + H2O ⇌ Selenohomocysteine + NH3 + Pyruvate  (cytosol)
   Genes: fpra:CG447_08025 or pdo:PSDT_0904 or got:AXE85_06740

8. 5-methyltetrahydropteroyltri-L-glutamate:L-selenohomocysteine Se-methyltransferase, EC 2.1.1.13, 2.1.1.14
   5-Methyltetrahydropteroyltri-L-glutamate + Selenohomocysteine ⇌ Selenomethionine + Tetrahydropteroyltri-L-glutamate  (cytosol)
   Genes: ruj:E5Z56_10395 or daa:AKL17_2636

Subsystem: Selenocompound metabolism